(S)-3-hydroxy-3-methylglutaryl-CoA degradation in Pythium oligandrum

Class: Metabolic intermediate metabolism. Proteins placed by automatic annotation (unreviewed entries).

Sub-pathway: acetoacetate from (S)-3-hydroxy-3-methylglutaryl-CoA
Step 1 of 1: hydroxymethylglutaryl-CoA lyase (EC 4.1.3.4). Genes: Poli38472_012933 (A0A8K1CIP4)
  (3S)-3-hydroxy-3-methylglutaryl-CoA = acetoacetate + acetyl-CoA [RHEA:24404]
